Organism: Nymphaea colorata

Inferred computationally, by protein orthology, from the curated rice pathway; names of forms and residue numbers follow that pathway's proteins.

Steps in order:

Step 1: GA14+O2+alpha-ketoglutarate->GA37+CO2+succinate
Reaction: GA14 + O2 + 2OG → GA37 + CO2 + SUCCA
Compartment: cytosol
Where:
  GA14 = gibberellin A14
  2OG = 2-oxoglutarate(2-)
  GA37 = gibberellin A37
  SUCCA = succinate(2-)
Leads to: step 2

Step 2: GA37+alpha-ketoglutarate+O2->GA36+succinate+CO2+H2O
Reaction: GA37 + 2OG + O2 → GA36 + SUCCA + CO2 + H2O
Compartment: cytosol
Where:
  GA36 = gibberellin A36
Leads to: step 3

Step 3: GA36+O2+alpha-ketoglutarate->GA4+succinate+CO2
Reaction: GA36 + O2 + 2OG → GA4 + SUCCA + CO2
Compartment: cytosol
Where:
  GA4 = gibberellin A4

These steps make up the pathway: Gibberellin biosynthesis II (early C-3 hydroxylation)
Plant Reactome R-NCO-1119377; GO: gibberellin biosynthetic process (GO:0009686)

Parent pathway: Hormone signaling, transport, and metabolism